Target: ABLIM1
Organism: Homo sapiens
Evidence: text mining, prediction, high-throughput screens or automatic expansion of pathway diagrams; not curated as such by hand
Identifier: O14639
Protein name: Actin-binding LIM protein 1

Text-mined or predicted regulation:
- CDK1 (Cyclin-dependent kinase 1) acts on ABLIM1 [NetworKIN; PMID 17570479]
- CDK2 (Cyclin-dependent kinase 2) acts on ABLIM1 [NetworKIN; PMID 17570479]
- INSR (Insulin receptor) acts on ABLIM1 [NetworKIN; PMID 17570479]
- ITK (Tyrosine-protein kinase ITK/TSK) acts on ABLIM1 [NetworKIN; PMID 17570479]
- MAPK3 (Mitogen-activated protein kinase 3) acts on ABLIM1 [NetworKIN; PMID 17570479]
- MAPK9 (Mitogen-activated protein kinase 9) acts on ABLIM1 [NetworKIN; PMID 17570479]
- PRKCA (Protein kinase C alpha type) acts on ABLIM1 [NetworKIN; PMID 17570479]
- PRKDC (DNA-dependent protein kinase catalytic subunit) acts on ABLIM1 [NetworKIN; PMID 17570479]
- RPS6KA3 (Ribosomal protein S6 kinase alpha-3) acts on ABLIM1 [NetworKIN; PMID 17570479]
- SRC (Proto-oncogene tyrosine-protein kinase Src) acts on ABLIM1 [NetworKIN; PMID 17570479]
- AR (Androgen receptor) regulates transcription of ABLIM1 [HTRIdb, ReMap, DoRothEA confidence D; PMID 20610535]
- Transcription factors without a cited paper, each regulates transcription of ABLIM1: AHR, ARID3A, ARNT, ATF3, BACH2, BRF2, CDX2, CEBPB, CLOCK, CREB1, ELF3, ESRRA, FOSL1, FOSL2, FOXA2, FOXO1, GATA1, GATA4, GATA6, HNF1B, IRF1, JUND, KLF4, KLF6, LEF1, MAF, MAFB, MAFF, MAFK, MEF2B, MYB, MYBL2, MYCN, MYOD1, NCOA2, NFIC, NR1H2, NR2F2, NR2F6, NR3C1, NR5A2, ONECUT1, OTX2, PAX8, PBX3, PDX1, PGR, POU4F2, PROX1, RBPJ, RUNX2, RXRA, SIX2, SNAI2, SOX13, SOX2, SOX9, SP1, TCF7L2, TEAD1, TEAD4, TERF2, TP53, TP63, TP73, TWIST1, USF1, USF2, XBP1, YY1, ZC3H8, ZNF217, ZNF750 [ReMap, DoRothEA confidence D]; CEBPA, ESR1, FOS, FOXA1, GATA2, GATA3, MITF, RUNX1, TAL1 [PAZAR, ReMap, DoRothEA confidence B]; CTCF, EGR1, ETS1, PRDM14, SPI1, STAT1, TFAP2C [PAZAR, DoRothEA confidence D]; GRHL2, SRF, TCF12 [HOCOMOCO, ReMap, DoRothEA confidence C]; HNF4A [HOCOMOCO, JASPAR, PAZAR, ReMap, DoRothEA confidence B]; HNF4G, JUN, PPARG [JASPAR, ReMap, DoRothEA confidence C]; STAT3 [ENCODE-proximal, JASPAR, ReMap, DoRothEA confidence C]
- Phosphorylation at Tyr357 by ITK [KEA; PMID 17570479]
- Phosphorylation at Tyr410 by INSR [KEA; PMID 17570479]; SRC [KEA; PMID 17570479]
- Phosphorylation at Ser431 by CDK2 [KEA; PMID 17570479]; MAPK3 [KEA; PMID 17570479]; MAPK9 [KEA; PMID 17570479]
- Phosphorylation at Ser452 by ATM [KEA; PMID 17570479]; PRKDC [KEA; PMID 17570479]; RPS6KA3 [KEA; PMID 17570479]
- Phosphorylation at Ser655 by PRKCA [KEA; PMID 17570479]; PRKDC [KEA; PMID 17570479]
- Phosphorylation at Ser706 by RPS6KA3 [KEA; PMID 17570479]